EMBL GEMs Rhodococcus zopfii NBRC 100606 JCM 9919: Tyrosine, Tryptophan, and Phenylalanine Metabolism
Organism: Rhodococcus zopfii NBRC 100606 JCM 9919
22 reactions and 26 genes.
The model file names no subsystems; reactions are grouped by the subsystem or pathway that their identifiers have in BiGG, VMH, KEGG or MetaCyc, so a group may be only a fragment of its pathway.

1. 3-deoxy-D-arabino-heptulosonate 7-phosphate synthetase (DDPA), EC 2.5.1.54
   D-Erythrose 4-phosphate + H2O + Phosphoenolpyruvate -> 2-Dehydro-3-deoxy-D-arabino-heptonate 7-phosphate + Phosphate  (cytosol)
   Genes: WP_072810300.1 or WP_072813861.1

2. 3-dehydroquinate synthase (DHQS), EC 4.2.3.4
   2-Dehydro-3-deoxy-D-arabino-heptonate 7-phosphate -> 3-Dehydroquinate + Phosphate  (cytosol)
   Genes: WP_072808646.1

3. 3-dehydroquinate dehydratase, irreversible (DHQTi), EC 4.2.1.10
   3-Dehydroquinate -> 3-Dehydroshikimate + H2O  (cytosol)
   Genes: WP_072808337.1 or WP_072811811.1

4. Shikimate dehydrogenase (SHK3Dr), EC 1.1.1.282
   3-Dehydroshikimate + H+ + NADPH <-> NADP+ + Shikimate  (cytosol)
   Genes: WP_072808335.1 or WP_072812968.1 or WP_072814689.1

5. Shikimate kinase (SHKK), EC 2.7.1.71
   ATP + Shikimate -> ADP + H+ + Shikimate 5-phosphate  (cytosol)
   Genes: WP_072808648.1

6. 3-phosphoshikimate 1-carboxyvinyltransferase (PSCVT), EC 2.5.1.19
   Phosphoenolpyruvate + Shikimate 5-phosphate <-> 5-O-(1-Carboxyvinyl)-3-phosphoshikimate + Phosphate  (cytosol)
   Genes: WP_083583635.1

7. Chorismate synthase (CHORS), EC 4.2.3.5
   5-O-(1-Carboxyvinyl)-3-phosphoshikimate -> Chorismate + Phosphate  (cytosol)
   Genes: WP_072808649.1

8. Anthranilate synthase (ANS), EC 4.1.3.27
   Chorismate + L-Glutamine -> Anthranilate + L-Glutamate + H+ + Pyruvate  (cytosol)
   Genes: WP_072813104.1

9. Anthranilate phosphoribosyltransferase (ANPRT), EC 2.4.2.18
   Anthranilate + 5-Phospho-alpha-D-ribose 1-diphosphate -> Diphosphate + N-(5-Phospho-D-ribosyl)anthranilate  (cytosol)
   Genes: WP_072813858.1

10. Phosphoribosylanthranilate isomerase (irreversible) (PRAIi), EC 5.3.1.24
   N-(5-Phospho-D-ribosyl)anthranilate -> 1-(2-Carboxyphenylamino)-1-deoxy-D-ribulose 5-phosphate  (cytosol)
   Genes: WP_072813075.1 or WP_072815958.1

11. Indole-3-glycerol-phosphate synthase (IGPS), EC 4.1.1.48
   1-(2-Carboxyphenylamino)-1-deoxy-D-ribulose 5-phosphate + H+ -> C'-(3-Indolyl)-glycerol 3-phosphate + CO2 + H2O  (cytosol)
   Genes: WP_072813108.1

12. Tryptophan synthase (indoleglycerol phosphate) (TRPS1), EC 4.2.1.20
   C'-(3-Indolyl)-glycerol 3-phosphate + L-Serine -> Glyceraldehyde 3-phosphate + H2O + L-Tryptophan  (cytosol)
   Genes: WP_072813109.1 and WP_072813111.1

13. Tryptophan synthase (indoleglycerol phosphate) (TRPS3), EC 4.2.1.20
   C'-(3-Indolyl)-glycerol 3-phosphate -> Glyceraldehyde 3-phosphate + Indole  (cytosol)
   Genes: WP_072813109.1 and WP_072813111.1

14. Tryptophan synthase (indole) (TRPS2), EC 4.2.1.20
   Indole + L-Serine -> H2O + L-Tryptophan  (cytosol)
   Genes: WP_072810217.1 or (WP_072813109.1 and WP_072813111.1)

15. Phenylalanine transaminase (PHETA1), EC 2.6.1.9
   2-Oxoglutarate + L-Phenylalanine <-> L-Glutamate + Phenylpyruvate  (cytosol)
   Genes: WP_072808817.1 or WP_072809895.1 or WP_072813941.1 or WP_083583474.1

16. Tyrosine transaminase (TYRTA), EC 2.6.1.1, 2.6.1.5, 2.6.1.57
   2-Oxoglutarate + L-Tyrosine <-> 3-(4-Hydroxyphenyl)pyruvate + L-Glutamate  (cytosol)
   Genes: WP_072808817.1 or WP_072809895.1 or WP_072813941.1 or WP_083583474.1

17. Indolepyruvate ferredoxin oxidoreductase (phenylpyvurate) (IOR2b)
   CoA + Phenylpyruvate + Ferredoxin (oxidized form 4:2) <-> CO2 + H+ + Phenylacetyl-CoA + Ferredoxin (reduced form 4:2)  (cytosol)

18. Chorismate mutase (CHORM), EC 5.4.99.5
   Chorismate -> Prephenate  (cytosol)
   Genes: WP_072808192.1

19. Prephenate dehydrogenase (PPND), EC 1.3.1.12
   NAD+ + Prephenate -> 3-(4-Hydroxyphenyl)pyruvate + CO2 + NADH  (cytosol)
   Genes: WP_072808192.1 or WP_083584009.1

20. Prephenate dehydratase (PPNDH), EC 4.2.1.91
   H+ + Prephenate -> CO2 + H2O + Phenylpyruvate  (cytosol)
   Genes: WP_072809195.1

21. Quinate dehydrogenase (QUINDH), EC 1.1.1.282
   NAD+ + Quinate <-> 3-Dehydroquinate + 2 H+ + NADH  (cytosol)
   Genes: WP_072808335.1

22. Indole 3 pyruvate decarboxylase (INDPYRD), EC 4.1.1.74
   H+ + Indolepyruvate <-> CO2 + Indole 3 acetaldehyde  (cytosol)

Genes: WP_072813858.1, WP_072813104.1, WP_072808192.1, WP_072808649.1, WP_072810300.1, WP_072813861.1, WP_072808646.1, WP_072808337.1, WP_072811811.1, WP_072813108.1, WP_072808817.1, WP_072809895.1, WP_072813941.1, WP_083583474.1, WP_083584009.1, WP_072809195.1, WP_072813075.1, WP_072815958.1, WP_083583635.1, WP_072808335.1, WP_072812968.1, WP_072814689.1, WP_072808648.1, WP_072813109.1, WP_072813111.1, WP_072810217.1